L-methionine biosynthesis via de novo pathway in Capsaspora owczarzaki ATCC 30864

Class: Amino-acid biosynthesis. Proteins placed by automatic annotation (unreviewed entries).

Sub-pathway: L-homoserine from L-aspartate
Step 1 of 3: aspartate kinase (EC 2.7.2.4); homoserine dehydrogenase (EC 1.1.1.3). Genes: CAOG_007808 (A0A0D2X5F2)
  L-aspartate + ATP = 4-phospho-L-aspartate + ADP [RHEA:23776]
  L-homoserine + NADP(+) = L-aspartate 4-semialdehyde + NADPH + H(+) [RHEA:15761]

Sub-pathway: L-methionine from L-homocysteine (MetH route)
Step 1 of 1: methionine synthase (EC 2.1.1.13). Genes: CAOG_002686 (A0A0D2WLR6)
  (6S)-5-methyl-5,6,7,8-tetrahydrofolate + L-homocysteine = (6S)-5,6,7,8-tetrahydrofolate + L-methionine [RHEA:11172]

Not placed at a step:
Other members. Genes: CAOG_004571 (A0A0D2UFE1), CAOG_002120 (A0A0D2VL98)
